Energy Metabolism in Arcobacter anaerophilus IR 1
Subsystem of EMBL GEMs Arcobacter anaerophilus IR 1, a genome-scale metabolic model of Arcobacter anaerophilus IR 1. It holds 7 reactions and 4 genes.
The model file names no subsystems; reactions are grouped by the subsystem or pathway that their identifiers have in BiGG, VMH, KEGG or MetaCyc, so a group may be only a fragment of its pathway.

1. Quinon:iron(III) oxidoreductase (FERIRDe)
   2 Fe3+ [extracellular space] + Ubiquinol [cytosol] -> 2 Fe2+ [extracellular space] + 2 H+ [extracellular space] + Ubiquinone [cytosol]

2. Flavodoxin : nadp reductase (FLNDPR2r)
   2 Flavodoxin reduced + H+ + NADH + 2 NADP+ <-> 2 Flavodoxin semi oxidized + NAD+ + 2 NADPH  (cytosol)

3. NADH dehydrogenase (NADHDH)
   3 H+ [cytosol] + NADH [cytosol] + Ubiquinone [cytosol] -> NAD+ [cytosol] + 2 H+ [extracellular space] + Ubiquinol [cytosol]
   Genes: WP_044417316.1 or WP_044419565.1

4. Succinate dehydrogenase cytochrome b (SUCD3)
   FADH2 + Ubiquinone -> FAD + Ubiquinol  (cytosol)
   Genes: WP_044415020.1

5. Cytochrome-c oxidase (2 protons translocated) periplasm (CYOO2pp), EC 1.9.3.1
   4 H+ [cytosol] + 0.5 O2 [cytosol] + 2 Ferrocytochrome C [cytosol] -> H2O [cytosol] + 2 H+ [periplasm] + 2 Ferricytochrome c [cytosol]

6. Cytochrome b Cytochrome c electron transfer (CYTBCYTC)
   Ferrocytochrome c C42H53FeN8O6S2 + Ferricytochrome c <-> Ferricytochrome b + Ferrocytochrome C  (cytosol)
   Genes: WP_044417565.1

7. Cytochrome b Menaquinone oxidoreductase (CYTBMQOR2pp)
   Menaquinol 8 [cytosol] + 2 Ferricytochrome b [cytosol] -> Menaquinone 8 [cytosol] + 2 H+ [periplasm] + 2 Ferrocytochrome c C42H53FeN8O6S2 [cytosol]

Genes: WP_044417565.1, WP_044417316.1, WP_044419565.1, WP_044415020.1